Pyrimidine metabolism in Brevundimonas sp. DS20
Subsystem of KBase model GCF_001310255.1, a genome-scale metabolic model of Brevundimonas sp. DS20. It holds 37 reactions and 31 genes.
The model file names no subsystems; reactions are grouped by the subsystem or pathway that their identifiers have in BiGG, VMH, KEGG or MetaCyc, so a group may be only a fragment of its pathway.

- ATP + CMP + H+ <-> ADP + CDP in the cytosol. ATP:CMP phosphotransferase (EC 2.7.4.14, 2.7.4.25), encoded by JL11_RS04960.
- CDP + trdrd -> H2O + dCDP + trdox in the cytosol. 2'-Deoxycytidine diphosphate:oxidized-thioredoxin 2'-oxidoreductase (EC 1.17.4.1), encoded by JL11_RS04070 or JL11_RS02625.
- ATP + dCDP <-> ADP + dCTP in the cytosol. ATP:dCDP phosphotransferase (EC 2.7.4.6), encoded by JL11_RS13685.
- H2O + H+ + dCTP -> NH3 + dUTP in the cytosol. dCTP aminohydrolase (EC 3.5.4.13), encoded by JL11_RS02295.
- ATP + dUDP <-> ADP + dUTP in the cytosol. ATP:dUDP phosphotransferase (EC 2.7.4.6), encoded by JL11_RS13685.
- H2O + dUTP -> PPi + 2 H+ + dUMP in the cytosol. dUTP nucleotidohydrolase (EC 3.6.1.19, 3.6.1.23), encoded by JL11_RS04215.
- H2O + dUMP -> Phosphate + Deoxyuridine in the cytosol. 2'-Deoxyuridine 5'-monophosphate phosphohydrolase (EC 3.1.3.5), encoded by JL11_RS01795 or JL11_RS12025.
- 5-10-Methylenetetrahydrofolate + dUMP -> dTMP + Dihydrofolate in the cytosol. 5,10-Methylenetetrahydrofolate:dUMP C-methyltransferase (EC 2.1.1.45), encoded by JL11_RS12035.
- H2O + dTMP -> Phosphate + Thymidine in the cytosol. Thymidylate 5'-phosphohydrolase (EC 3.1.3.35, 3.1.3.5), encoded by JL11_RS01795.
- ATP + H+ + dTMP <-> ADP + dTDP in the cytosol. ATP:dTMP phosphotransferase (EC 2.7.4.12, 2.7.4.13, 2.7.4.9), encoded by JL11_RS12355.
- ATP + dTDP <-> ADP + TTP in the cytosol. ATP:dTDP phosphotransferase (EC 2.7.4.6), encoded by JL11_RS13685.
- ATP + H+ + dCMP <-> ADP + dCDP in the cytosol. ATP:dCMP phosphotransferase (EC 2.7.4.14, 2.7.4.25), encoded by JL11_RS04960.
- NADPH + H+ + trdox <-> NADP + trdrd in the cytosol. NADPH:oxidized-thioredoxin oxidoreductase (EC 1.6.4.5, 1.8.1.9), encoded by JL11_RS04330 and JL11_RS02765 and JL11_RS16050.
- UDP + trdrd -> H2O + dUDP + trdox in the cytosol. 2'-Deoxyuridine 5'-diphosphate:oxidized-thioredoxin 2'-oxidoreductase (EC 1.17.4.1), encoded by JL11_RS04070 or JL11_RS02625.
- ATP + CDP <-> ADP + CTP in the cytosol. ATP:CDP phosphotransferase (EC 2.7.4.6), encoded by JL11_RS13685.
- ATP + NH3 + UTP <-> ADP + Phosphate + CTP + 2 H+ in the cytosol. UTP:ammonia ligase(ADP-forming) (EC 6.3.4.2), encoded by JL11_RS10210.
- H2O + CTP + H+ -> NH3 + UTP in the cytosol. CTP aminohydrolase (EC 3.5.4.13), encoded by JL11_RS02295.
- H2O + ATP + L-Glutamine + UTP -> ADP + Phosphate + L-Glutamate + CTP + 2 H+ in the cytosol. UTP:L-glutamine amido-ligase (ADP-forming) (EC 6.3.4.2), encoded by JL11_RS10210.
- UTP + Cytidine <-> UDP + CMP + H+ in the cytosol. UTP:cytidine 5'-phosphotransferase (EC 2.7.1.48), encoded by JL11_RS13810.
- ATP + UDP <-> ADP + UTP in the cytosol. ATP:UDP phosphotransferase (EC 2.7.4.6), encoded by JL11_RS13685.
- H2O + dCMP -> Phosphate + Deoxycytidine in the cytosol. 2'-Deoxycytidine 5'-monophosphate phosphohydrolase (EC 3.1.3.-, 3.1.3.5), encoded by JL11_RS01795.
- PRPP + Orotate -> PPi + H+ + Orotidylic acid in the cytosol. Orotidine-5'-phosphate:diphosphate phospho-alpha-D-ribosyl-transferase (EC 2.4.2.10), encoded by JL11_RS11175.
- H+ + Orotidylic acid -> CO2 + UMP in the cytosol. orotidine-5'-phosphate carboxy-lyase (UMP-forming) (EC 4.1.1.23), encoded by JL11_RS03205.
- H2O + UMP -> Phosphate + Uridine in the cytosol. Uridine 5'-monophosphate phosphohydrolase (EC 3.1.3.5), encoded by JL11_RS01795.
- GTP + Uridine <-> GDP + H+ + UMP in the cytosol. GTP:uridine 5'-phosphotransferase (EC 2.7.1.48), encoded by JL11_RS13810.
- ATP + Uridine <-> ADP + H+ + UMP in the cytosol. ATP:uridine 5'-phosphotransferase (EC 2.7.1.48), encoded by JL11_RS13810.
- ITP + Uridine <-> H+ + IDP + UMP in the cytosol. ITP:uridine 5'-phosphotransferase (EC 2.7.1.48), encoded by JL11_RS13810.
- ITP + Cytidine <-> CMP + H+ + IDP in the cytosol. ITP:cytidine 5'-phosphotransferase (EC 2.7.1.48), encoded by JL11_RS04960.
- ATP + H+ + UMP -> ADP + UDP in the cytosol. ATP:UMP phosphotransferase (EC 2.7.4.14, 2.7.4.22, 2.7.4.4), no gene assigned.
- H2O + S-Dihydroorotate <-> H+ + N-Carbamoyl-L-aspartate in the cytosol. (S)-Dihydroorotate amidohydrolase (EC 3.5.2.3), encoded by JL11_RS13550 and JL11_RS14580.
- H2O + CMP -> Phosphate + Cytidine in the cytosol. Cytidine-5'-monophosphate phosphohydrolase (EC 3.1.3.5, 3.1.3.91), encoded by JL11_RS01795.
- GTP + Cytidine <-> GDP + CMP + H+ in the cytosol. GTP:cytidine 5'-phosphotransferase (EC 2.7.1.-, 2.7.1.48), encoded by JL11_RS13810.
- ATP + Cytidine <-> ADP + CMP + H+ in the cytosol. ATP:cytidine 5'-phosphotransferase (EC 2.7.1.-, 2.7.1.213, 2.7.1.48), encoded by JL11_RS13810.
- Uracil + ribose-5-phosphate -> H2O + Pseudouridine 5'-phosphate in the cytosol. uracil hydro-lyase (adding D-ribose 5-phosphate;pseudouridine-5'-phosphate-forming) (EC 3.2.-.-, 4.2.1.70), encoded by (JL11_RS12865 and JL11_RS02825 and JL11_RS03685) or (JL11_RS12905 and JL11_RS12885 and JL11_RS06330 and JL11_RS01605 and JL11_RS10320).
- H2O + UppppU -> UTP + H+ + UMP in the cytosol. P1,P4-bis(5'-uridyl)-tetraphosphate uridylohydrolase (EC 3.6.1.17), encoded by JL11_RS13070.
- H2O + 2 ATP + L-Glutamine + H2CO3 -> 2 ADP + Phosphate + L-Glutamate + 2 H+ + Carbamoylphosphate in the cytosol. hydrogen-carbonate:L-glutamine amido-ligase (ADP-forming, carbamate-phosphorylating) (EC 6.3.5.5), encoded by JL11_RS16555 and JL11_RS16010.
- L-Aspartate + Carbamoylphosphate -> Phosphate + H+ + N-Carbamoyl-L-aspartate in the cytosol. Carbamoyl-phosphate:L-aspartate carbamoyltransferase (EC 2.1.3.2), encoded by JL11_RS13545.